Phenylalanine metabolism in Burkholderia cenocepacia J2315
Subsystem of AGORA2 Burkholderia cenocepacia J2315, a genome-scale metabolic model of Burkholderia cenocepacia J2315, version 2.01. It holds 26 reactions and 65 genes.

reaction | equation | compartment | EC | gene rule | PMID
L-Arogenate hydro-lyase | L-Arogenate + H+ -> CO2 + H2O + L-phenylalanine | cytosol | 4.2.1.51 | 216591.5.44_14.peg | -
L-Phenylalanine,tetrahydrobiopterin:oxygen oxidoreductase | O2 + L-phenylalanine + 5,6,7,8-tetrahydrobiopterin -> 6,7-dihydrobiopterin + H2O + L-tyrosine | cytosol | 1.14.16.1 | QU43_RS36540 | -
Phenylalanine Transaminase | 2-Oxoglutarate + L-phenylalanine <-> L-glutamate + keto-phenylpyruvate | cytosol | 2.6.1.1, 2.6.1.42, 2.6.1.5, 2.6.1.57, 2.6.1.58, 2.6.1.9 | 216591.5.1560_21.peg or 216591.5.2405_16_21.peg or 216591.5.2405_16_21.peg or 216591.5.2420_21.peg or 216591.5.2554_21.peg or 216591.5.330_20.peg or 216591.5.4216_21.peg or 216591.5.4912_21.peg or 216591.5.5013_21.peg or 216591.5.5122_21.peg or 216591.5.5475_21.peg or 216591.5.55_21.peg or 216591.5.5540_21.peg or 216591.5.5847_21.peg or 216591.5.6120_21.peg or 216591.5.6261_21.peg or 216591.5.838_20.peg | -
Phenylpyruvate:Oxygen Oxidoreductase (Hydroxylating, Decarboxylating) | O2 + keto-phenylpyruvate -> 2-Hydroxyphenylacetate + CO2 | cytosol | 1.13.11.27 | (WL90_RS28395 [WP_006485222.1] or WL90_RS28425 [WP_006485220.1] or QU43_RS37525 or WP_006482885.1 or QU43_RS61960 or QU43_RS66970 or WP_006489478.1) or (WP_006489478.1 or WP_006482885.1 or QU43_RS61960 or QU43_RS66970 or WL90_RS28425 [WP_006485220.1] or WL90_RS28395 [WP_006485222.1] or QU43_RS37525) | -
L-Phenylalanine, Tetrahydrobiopterin:Oxygen Oxidoreductase (4-Hydroxylating) | O2 + L-phenylalanine + 5,6,7,8-tetrahydrobiopterin -> 4a-hydroxytetrahydrobiopterin + L-tyrosine | cytosol | - | QU43_RS36540 | -
L-Phenylalanine Carboxy-Lyase | H+ + L-phenylalanine -> CO2 + 2-phenylethanamine | cytosol | 4.1.1.28, 4.1.1.53 | QU43_RS56175 or (QU43_RS49770 or ppc [WP_006491191.1]) | -
Phenethylamine Oxidase | H2O + O2 + 2-phenylethanamine -> Hydrogen peroxide + Ammonium + phenylacetaldehyde | cytosol | 1.4.3.21, 1.4.3.4, 1.4.3.6 | WP_006493152.1 or QU43_RS55010 or WP_006483082.1 | -
Phenylacetaldehyde:NAD+ Oxidoreductase Phenylalanine Metabolism Styrene Degradation | H2O + NAD+ + phenylacetaldehyde -> 2 H+ + NADH + phenylacetate | cytosol | 1.2.1.5 | QU43_RS64245 | -
Phenylacetate Coenzyme A Ligase | ATP + CoA + phenylacetate -> AMP + phenylacetyl-CoA(4-) + Diphosphate | cytosol | 6.2.1.30 | QU43_RS38555 | -
L-Phenylalanine ammonia-lyase | L-phenylalanine <-> trans-Cinnamate + Ammonium | cytosol | - | QU43_RS47855 or hutH [WP_006488089.1] or QU43_RS69240 | -
3-deoxy-D-arabino-heptulosonate 7-phosphate synthetase | D-Erythrose 4-phosphate + H2O + Phosphoenolpyruvate -> 2-Dehydro-3-deoxy-D-arabino-heptonate 7-phosphate + phosphate | cytosol | 4.1.2.15 | (QU43_RS68275 or QU43_RS53120) and unknown genes | -
3-dehydroquinate synthase | 2-Dehydro-3-deoxy-D-arabino-heptonate 7-phosphate -> 3-Dehydroquinate + phosphate | cytosol | 4.2.3.4 | aroB [WP_006481864.1] or QU43_RS37930 | -
3-dehydroquinate dehydratase, irreversible | 3-Dehydroquinate -> 3-Dehydroshikimate + H2O | cytosol | 4.2.1.10 | (QU43_RS66965 or QU43_RS53795) or (aroQ [WP_006489476.1] or WP_012492970.1) | -
shikimate dehydrogenase | 3-Dehydroshikimate + H+ + NADPH <-> NADP+ + Shikimate | cytosol | 1.1.1.25 | (QU43_RS70505 or QU43_RS53765) or QU43_RS66960 or (aroE [WP_006493556.1] or WP_006483282.1 or WL90_RS33170 [WP_006489465.1]) | -
shikimate kinase | ATP + Shikimate -> ADP + H+ + Shikimate 5-phosphate | cytosol | 2.7.1.71 | 216591.5.292_1.peg | -
3-phosphoshikimate 1-carboxyvinyltransferase | Phosphoenolpyruvate + Shikimate 5-phosphate <-> 5-O-(1-Carboxyvinyl)-3-phosphoshikimate + phosphate | cytosol | 2.5.1.19 | 216591.5.3060_23_6.peg or 216591.5.3061_23_6.peg | -
chorismate synthase | 5-O-(1-Carboxyvinyl)-3-phosphoshikimate -> chorismate + phosphate | cytosol | 4.2.3.5 | 216591.5.1524_9.peg | -
chorismate mutase | chorismate -> Prephenate | cytosol | 5.4.99.5 | 216591.5.3062_10_13.peg | -
L-arogenate:2-oxoglutarate aminotransferase | L-Arogenate + Oxaloacetate <-> L-aspartate + Prephenate | cytosol | 2.6.1.57 | 216591.5.1560_21.peg or 216591.5.2405_16_21.peg or 216591.5.2405_16_21.peg or 216591.5.2420_21.peg or 216591.5.2554_21.peg or 216591.5.330_20.peg or 216591.5.4216_21.peg or 216591.5.4912_21.peg or 216591.5.5013_21.peg or 216591.5.5122_21.peg or 216591.5.5475_21.peg or 216591.5.55_21.peg or 216591.5.5540_21.peg or 216591.5.5847_21.peg or 216591.5.6120_21.peg or 216591.5.6261_21.peg or 216591.5.838_20.peg | -
prephenate dehydratase | H+ + Prephenate -> CO2 + H2O + keto-phenylpyruvate | cytosol | 4.2.1.51 | 216591.5.3062_10_13.peg or 216591.5.44_14.peg | -
3,4-dihydroxy-L-phenylalanine:oxygen oxidoreductase (deaminating) | 2 L-dopa <-> 2 3-(4-hydroxyphenyl)pyruvate + 2 Ammonium | cytosol | - | WP_006484030.1 | -
2-hydroxy-6-ketonona-2,4-dienedioic acid hydrolase | H2O + 2-Hydroxy-6-oxonona-2,4-diene-1,9-dioate -> H+ + 2-Oxopent-4-enoate + Succinate | cytosol | 3.7.1.- | QU43_RS45060 or QU43_RS45145 | -
2-oxopent-4-enoate hydratase | H2O + 2-Oxopent-4-enoate -> 4-Hydroxy-2-oxopentanoate | cytosol | 4.2.1.80 | QU43_RS64985 or WP_012493489.1 | -
4-hydroxy-2-oxopentanoate aldolase | 4-Hydroxy-2-oxopentanoate -> Acetaldehyde + Pyruvate | cytosol | 4.1.3.39 | (dmpG [WP_006483010.1] or WP_006490310.1 or QU43_RS62460 or QU43_RS64970) or (QU43_RS62460 or QU43_RS64970 or dmpG [WP_006483010.1] or WP_006490310.1) | -
2-hydroxy-6-ketononotrienedioate hydrolase | H2O + 2-hydroxy-6-ketononatrienedioate -> Fumarate + H+ + 2-Oxopent-4-enoate | cytosol | 3.7.1.14 | QU43_RS45060 or QU43_RS45145 | -
Phenolic phosphate Hydrolase | CO2 + H2O + Phenylphosphate <-> 4-hydroxybenzoate + 2 H+ + phosphate | cytosol | - | WP_006483237.1 | -

Genes: 216591.5.44_14.peg, 216591.5.3062_10_13.peg, 216591.5.1524_9.peg, QU43_RS68275, QU43_RS53120, WP_006484030.1, aroB, QU43_RS37930, QU43_RS66965, QU43_RS53795, aroQ, WP_012492970.1, QU43_RS45060, QU43_RS45145, dmpG, WP_006490310.1, QU43_RS62460, QU43_RS64970, 216591.5.1560_21.peg, 216591.5.2405_16_21.peg, 216591.5.2420_21.peg, 216591.5.2554_21.peg, 216591.5.330_20.peg, 216591.5.4216_21.peg, 216591.5.4912_21.peg, 216591.5.5013_21.peg, 216591.5.5122_21.peg, 216591.5.5475_21.peg, 216591.5.55_21.peg, 216591.5.5540_21.peg, 216591.5.5847_21.peg, 216591.5.6120_21.peg, 216591.5.6261_21.peg, 216591.5.838_20.peg, QU43_RS64985, WP_012493489.1, QU43_RS38555, WP_006493152.1, QU43_RS55010, WP_006483082.1, QU43_RS36540, WP_006483237.1, QU43_RS56175, QU43_RS49770, ppc, WL90_RS28395, WL90_RS28425, QU43_RS37525, WP_006482885.1, QU43_RS61960, QU43_RS66970, WP_006489478.1, 216591.5.3060_23_6.peg, 216591.5.3061_23_6.peg, QU43_RS47855, hutH, QU43_RS69240, QU43_RS70505, QU43_RS53765, QU43_RS66960, aroE, WP_006483282.1, WL90_RS33170, 216591.5.292_1.peg, QU43_RS64245